Biotin biosynthesis in Cycloclasticus zancles 78-ME

Genome GCF_000442595.1 (Gammaproteobacteria); 6 of 8 orthologous groups present.

- UbiE, Ubiquinone/menaquinone biosynthesis C-methylase UbiE/MenG (COG2226): CYCME_RS00220 (WP_015004857.1, 204 aa), CYCME_RS01550 (WP_015006915.1, 198 aa), CYCME_RS01795 (WP_015006865.1, 249 aa), CYCME_RS03090 (WP_020932127.1, 271 aa), CYCME_RS08020 (WP_015005764.1, 261 aa), CYCME_RS08145 (WP_020932732.1, 260 aa), CYCME_RS10975 (WP_020933054.1, 236 aa), CYCME_RS12820 (WP_144276111.1, 345 aa)
- BioF, 7-keto-8-aminopelargonate synthetase (COG0156; EC 2.3.1.47): CYCME_RS03080 (WP_020932125.1, 385 aa)
  6-carboxyhexanoyl-[ACP] + L-alanine + H(+) = (8S)-8-amino-7-oxononanoate + holo-[ACP] + CO2
- BioA, Adenosylmethionine-8-amino-7-oxononanoate aminotransferase (COG0161; EC 2.6.1.62): CYCME_RS02120 (WP_020931991.1, 440 aa)
  (8S)-8-amino-7-oxononanoate + S-adenosyl-L-methionine = S-adenosyl-4-methylsulfanyl-2-oxobutanoate + (7R,8S)-7,8-diammoniononanoate
- BioD, Dethiobiotin synthetase (COG0132; EC 6.3.3.3): CYCME_RS03095 (WP_020932128.1, 232 aa)
  (7R,8S)-7,8-diammoniononanoate + CO2 + ATP = (4R,5S)-dethiobiotin + ADP + phosphate + 3 H(+)
- BioB, Biotin synthase (COG0502; EC 2.8.1.6): CYCME_RS03075 (WP_015006628.1, 331 aa)
  (4R,5S)-dethiobiotin + (sulfur carrier)-SH + 2 reduced [2Fe-2S]-[ferredoxin] + 2 S-adenosyl-L-methionine = (sulfur carrier)-H + biotin + 2 5'-deoxyadenosine + 2 L-methionine + 2 oxidized [2Fe-2S]-[ferredoxin]
- BirA2, Biotin-protein ligase (COG0340; EC 6.3.4.15): CYCME_RS11425 (WP_041932972.1, 330 aa)
  biotin + L-lysyl-[protein] + ATP = N(6)-biotinyl-L-lysyl-[protein] + AMP + diphosphate + H(+)
Not found in this genome: CypX (COG2124), BioW (COG1424)
